L-cysteine biosynthesis in Komagataella pastoris

Class: Amino-acid biosynthesis. Proteins placed by automatic annotation (unreviewed entries).

Sub-pathway: L-cysteine from L-homocysteine and L-serine
Step 1 of 2: cystathionine beta-synthase (EC 4.2.1.22). Genes: cbs (Q8X1W5), CBS (Q96V35), CYS4 (ATY40_BA7502012, A0A1B2JDH8)
  L-homocysteine + L-serine = L,L-cystathionine + H2O [RHEA:10112]
